Organism: Vanilla planifolia
Source: MapMan bin assignment (PLAZA 5.0)

Genes assigned to this bin (1):
- HPP92_004579

MapMan bin: Protein biosynthesis > organelle machinery > mitochondrial ribosome > large ribosomal subunit proteome > component mtRPL24
Identifier: 17.7.1.1.23
Parent bin: Protein biosynthesis > organelle machinery > mitochondrial ribosome > large ribosomal subunit proteome
